Pentose phosphate pathway in Helicobacter canis NCTC 12740

Class: Carbohydrate degradation. Proteins placed by automatic annotation (unreviewed entries).

Sub-pathway: D-glyceraldehyde 3-phosphate and beta-D-fructose 6-phosphate from D-ribose 5-phosphate and D-xylulose 5-phosphate (non-oxidative stage)
Step 2 of 3: transaldolase (EC 2.2.1.2). Genes: tal (HMPREF2087_01821, V8CF16)
  D-sedoheptulose 7-phosphate + D-glyceraldehyde 3-phosphate = D-erythrose 4-phosphate + beta-D-fructose 6-phosphate [RHEA:17053]
